Organism: Flagellimonas oceani. Proteins placed by automatic annotation (unreviewed entries).

Sub-pathway: sirohydrochlorin from precorrin-2
Step 1 of 1: precorrin-2 dehydrogenase (EC 1.3.1.76). Genes: GVT53_19215 (A0A6G7J7Q3)
  precorrin-2 + NAD(+) = sirohydrochlorin + NADH + 2 H(+) [RHEA:15613]

Pathway: siroheme biosynthesis (porphyrin-containing compound metabolism) in Flagellimonas oceani.
